Fatty acid biosynthesis in Rarobacter incanus

Class: Lipid metabolism. Proteins placed by automatic annotation (unreviewed entries).

Member: beta-ketoacyl-[acyl-carrier-protein] synthase III (EC 2.3.1.180). Genes: fabH (FB389_0556, A0A542SMQ8)
  malonyl-[ACP] + acetyl-CoA + H(+) = 3-oxobutanoyl-[ACP] + CO2 + CoA [RHEA:12080]
Member: beta-ketoacyl-[acyl-carrier-protein] synthase I (EC 2.3.1.41); beta-ketoacyl-[acyl-carrier-protein] synthase II (EC 2.3.1.179). Genes: FB389_0558 (A0A542SMR1)
  a fatty acyl-[ACP] + malonyl-[ACP] + H(+) = a 3-oxoacyl-[ACP] + holo-[ACP] + CO2 [RHEA:22836]
  (9Z)-hexadecenoyl-[ACP] + malonyl-[ACP] + H(+) = 3-oxo-(11Z)-octadecenoyl-[ACP] + holo-[ACP] + CO2 [RHEA:55040]
Other members. Genes: acpP (FB389_0557, A0A542SN36)
